MapMan bin: Cytoskeleton organisation > microtubular network > Kinesin microtubule-based motor protein activities > motor protein (Kinesin-12)
Species: Lupinus albus
Database: MapMan bin assignment (PLAZA 5.0)
Identifier: 20.1.3.10
Parent bin: Cytoskeleton organisation > microtubular network > Kinesin microtubule-based motor protein activities

Genes assigned to this bin (9):
- Lalb_Chr00c48g0412791
- Lalb_Chr04g0248051
- Lalb_Chr09g0328141
- Lalb_Chr10g0107271
- Lalb_Chr12g0200701
- Lalb_Chr12g0205941
- Lalb_Chr15g0081891
- Lalb_Chr23g0278261
- Lalb_Chr24g0393321
